Tetrahydrofolate biosynthesis in Kitasatospora xanthocidica

Class: Cofactor biosynthesis. Proteins placed by automatic annotation (unreviewed entries).

Sub-pathway: 2-amino-4-hydroxy-6-hydroxymethyl-7,8-dihydropteridine diphosphate from 7,8-dihydroneopterin triphosphate
Step 3 of 4: dihydroneopterin aldolase (EC 4.1.2.25). Genes: folB (DR950_26670, A0A373A4S5)
  7,8-dihydroneopterin = 6-hydroxymethyl-7,8-dihydropterin + glycolaldehyde [RHEA:10540]
Step 4 of 4: 2-amino-4-hydroxy-6-hydroxymethyldihydropteridine diphosphokinase (EC 2.7.6.3). Genes: folK (DR950_26675, A0A372ZYB9)
  6-hydroxymethyl-7,8-dihydropterin + ATP = (7,8-dihydropterin-6-yl)methyl diphosphate + AMP + H(+) [RHEA:11412]

Sub-pathway: 7,8-dihydrofolate from 2-amino-4-hydroxy-6-hydroxymethyl-7,8-dihydropteridine diphosphate and 4-aminobenzoate
Step 1 of 2: dihydropteroate synthase (EC 2.5.1.15). Genes: folP (DR950_26660, A0A372ZYK9)
  (7,8-dihydropterin-6-yl)methyl diphosphate + 4-aminobenzoate = 7,8-dihydropteroate + diphosphate [RHEA:19949]

Not placed at a step:
Other members. Genes: folP (DR950_28810, A0A373A669)
